Autophagy - other - Rhinopithecus bieti (black snub-nosed monkey)
KEGG pathway rbb04136
Organism: Rhinopithecus bieti (black snub-nosed monkey) (Eukaryotes > Animals > Mammals > Primates)
Projected from a reference pathway through KEGG orthologs, so not all of it need apply to this organism.
Class: Cellular Processes > Transport and catabolism

Interactions and regulation (reference wiring, genes placed by orthology):
  RPTOR binds MTOR.
  MTOR binds MLST8.
  The complex of RPTOR + MTOR + MLST8 inhibits the complex of ULK2/108540897 [ULK2] + ATG13 + ATG101 by phosphorylation.
  The complex of RPTOR + MTOR + MLST8 activates IGBP1/108516972 [IGBP1]/108529030 [IGBP1].
  IGBP1/108516972 [IGBP1]/108529030 [IGBP1] activates PPP2CB/PPP2CA.
  PPP2CB/PPP2CA inhibits the complex of ULK2/108540897 [ULK2] + ATG13 + ATG101 by dephosphorylation.
  ULK2/108540897 [ULK2] activates ATG13.
  ATG13 binds ATG101.
  PIK3C3 activates 1-Phosphatidyl-D-myo-inositol by phosphorylation.
  ATG10 activates ATG12.
  ATG5 binds ATG12.
  ATG16L1 binds the complex of ATG12 + ATG5.
  The complex of ATG16L1 + ATG12 + ATG5 indirectly activates GABARAP group (GABARAP, GABARAPL2, GABARAPL1, 108517211 [GABARAP], 108545090 [GABARAP]).
  The complex of ATG16L1 + ATG12 + ATG5 activates ATG3.
  ATG3 activates GABARAP group.
  ATG4B group (ATG4B, ATG4C, ATG4A, ATG4D) activates GABARAP group.
  ATG4B group inhibits the complex of GABARAP group + Phosphatidylethanolamine.
  ATG7 activates ATG12 and GABARAP group.

Genes:
  PIK3C3 (108537659): phosphatidylinositol 3-kinase catalytic subunit type 3 [K00914; EC 2.7.1.137]
  PPP2CB (108518653): LOW QUALITY PROTEIN: serine/threonine-protein phosphatase 2A catalytic subunit beta isoform [K04382; EC 3.1.3.16]
  PPP2CA (108529557): serine/threonine-protein phosphatase 2A catalytic subunit alpha isoform [K04382; EC 3.1.3.16]
  MTOR (108539366): serine/threonine-protein kinase mTOR isoform X1 [K07203; EC 2.7.11.1]
  RPTOR (108534267): regulatory-associated protein of mTOR [K07204]
  MLST8 (108519453): target of rapamycin complex subunit LST8 [K08266]
  ULK2 (108521945): serine/threonine-protein kinase ULK2 isoform X1 [K08269; EC 2.7.11.1]
  108540897: serine/threonine-protein kinase ULK2-like [K08269; EC 2.7.11.1]
  ATG13 (108521955): autophagy-related protein 13 isoform X1 [K08331]
  PIK3R4 (108522247): phosphoinositide 3-kinase regulatory subunit 4 [K08333; EC 2.7.11.1]
  BECN2 (108512516): beclin-2 [K08334]
  BECN1 (108526772): beclin-1 isoform X1 [K08334]
  ATG12 (108540013): LOW QUALITY PROTEIN: ubiquitin-like protein ATG12 [K08336]
  ATG7 (108519325): ubiquitin-like modifier-activating enzyme ATG7 [K08337]
  ATG5 (108533692): autophagy protein 5 isoform X1 [K08339]
  GABARAP (108514304): gamma-aminobutyric acid receptor-associated protein isoform X1 [K08341]
  108517211: gamma-aminobutyric acid receptor-associated protein-like 3 [K08341]
  GABARAPL2 (108527415): gamma-aminobutyric acid receptor-associated protein-like 2 [K08341]
  GABARAPL1 (108542138): gamma-aminobutyric acid receptor-associated protein-like 1 [K08341]
  108545090: gamma-aminobutyric acid receptor-associated protein [K08341]
  ATG4B (108528709): cysteine protease ATG4B isoform X1 [K08342; EC 3.4.22.-]
  ATG4C (108532903): LOW QUALITY PROTEIN: cysteine protease ATG4C [K08342; EC 3.4.22.-]
  ATG4A (108534855): cysteine protease ATG4A [K08342; EC 3.4.22.-]
  ATG4D (108539978): cysteine protease ATG4D isoform X1 [K08342; EC 3.4.22.-]
  ATG3 (108519505): ubiquitin-like-conjugating enzyme ATG3 isoform X1 [K08343]
  108516972: immunoglobulin-binding protein 1-like [K17606]
  IGBP1 (108526315): immunoglobulin-binding protein 1 [K17606]
  108529030: immunoglobulin-binding protein 1 [K17606]
  ATG10 (108542268): ubiquitin-like-conjugating enzyme ATG10 [K17888]
  ATG16L1 (108520100): autophagy-related protein 16-1 isoform X1 [K17890]
  ATG2B (108519131): LOW QUALITY PROTEIN: autophagy-related protein 2 homolog B [K17906]
  ATG2A (108543000): autophagy-related protein 2 homolog A isoform X1 [K17906]
  ATG9A (108518416): autophagy-related protein 9A [K17907]
  ATG9B (108532526): autophagy-related protein 9B [K17907]
  WIPI1 (108523042): WD repeat domain phosphoinositide-interacting protein 1 isoform X1 [K17908]
  WIPI2 (108530419): WD repeat domain phosphoinositide-interacting protein 2 isoform X1 [K17908]
  ATG101 (108521610): autophagy-related protein 101 [K19730]
